One subsystem of Haecon_GEMv0.0 (haecon-GEM), a genome-scale metabolic model of Haemonchus contortus: 10 reactions and 5 genes.

reaction | equation | compartment | EC | gene rule | PMID
(R)-Mevalonate:NADP+ oxidoreductase (CoA acylating) | 2 H+ + HMG-CoA + 2 NADPH → (R)-mevalonate + CoA + 2 NADP+ | cytosol | 1.1.1.34 | V3C99_011395 | 10698924, 11108725, 12454262, 3745272, 3883347
ATP:(R)-mevalonate 5-phosphotransferase | (R)-mevalonate + ATP → (R)-5-phosphomevalonate + ADP + H+ | cytosol | 2.7.1.36 | V3C99_001163 | 1377680, 14730012, 11108725, 11111075, 12121718, 17180682, 7904598
ATP:(R)-5-phosphomevalonate phosphotransferase | (R)-5-diphosphomevalonate + ADP ⇌ (R)-5-phosphomevalonate + ATP | cytosol | 2.7.4.2 | V3C99_016290 | 16519518, 14729858, 10191291, 11108725, 12121718, 17180682, 8663599
14-demethyllanosterol,ferrocytochrome-b5:oxygen oxidoreductase (hydroxylating) | 14-demethyllanosterol + H+ + NADPH + O2 → 4alpha-hydroxymethyl-4beta-methyl-5alpha-cholesta-8,24-dien-3beta-ol + H2O + NADP+ | cytosol | 1.14.13.72 | V3C99_008506 | -
MAR01493 | 4alpha-hydroxymethyl-4beta-methyl-5alpha-cholesta-8,24-dien-3beta-ol + H+ + NADPH + O2 → 4alpha-formyl-4beta-methyl-5alpha-cholesta-8,24-dien-3beta-ol + 2 H2O + NADP+ | cytosol | 1.14.13.72 | V3C99_008506 | -
MAR01494 | 4alpha-formyl-4beta-methyl-5alpha-cholesta-8,24-dien-3beta-ol + H+ + NADPH + O2 → 4alpha-carboxy-4beta-methyl-5alpha-cholesta-8,24-dien-3beta-ol + H2O + NADP+ | cytosol | 1.14.13.72 | V3C99_008506 | -
MAR01502 | 4alpha-methylzymosterol + H+ + NADPH + O2 → 4alpha-hydroxymethyl-5alpha-cholesta-8,24-dien-3beta-ol + H2O + NADP+ | cytosol | 1.14.13.72 | V3C99_008506 | -
MAR01503 | 4alpha-hydroxymethyl-5alpha-cholesta-8,24-dien-3beta-ol + H+ + NADPH + O2 → 4alpha-formyl-5alpha-cholesta-8,24-dien-3beta-ol + 2 H2O + NADP+ | cytosol | 1.14.13.72 | V3C99_008506 | -
MAR01504 | 4alpha-formyl-5alpha-cholesta-8,24-dien-3beta-ol + H+ + NADPH + O2 → 4alpha-carboxy-5alpha-cholesta-8,24-dien-3beta-ol + H2O + NADP+ | cytosol | 1.14.13.72 | V3C99_008506 | -
cholesterol:NADP+ Delta24-oxidoreductase | desmosterol + H+ + NADPH → cholesterol + NADP+ | cytosol | 1.3.1.72 | V3C99_011012 | 11519011, 15670717, 7946524, 9465114

Genes: V3C99_011395, V3C99_001163, V3C99_016290, V3C99_008506, V3C99_011012

Subsystem: Cholesterol biosynthesis 1 (Bloch pathway)